Organism: Chitinophaga parva. Proteins placed by automatic annotation (unreviewed entries).

Sub-pathway: phosphatidylethanolamine from CDP-diacylglycerol
Step 2 of 2: phosphatidylserine decarboxylase (EC 4.1.1.65). Genes: psd (DCC81_03015, A0A2T7BLG2)
  a 1,2-diacyl-sn-glycero-3-phospho-L-serine + H(+) = a 1,2-diacyl-sn-glycero-3-phosphoethanolamine + CO2 [RHEA:20828]

Pathway: phosphatidylethanolamine biosynthesis (phospholipid metabolism) in Chitinophaga parva.
